Glycogen biosynthesis in Verrucosispora sioxanthis

Class: Glycan biosynthesis. Proteins placed by automatic annotation (unreviewed entries).

Member: glucose-1-phosphate adenylyltransferase (EC 2.7.7.27). Genes: glgC (ENC19_01335, A0A6M1KNE5)
  alpha-D-glucose 1-phosphate + ATP + H(+) = ADP-alpha-D-glucose + diphosphate [RHEA:12120]
Other members. Genes: glgB (ENC19_01365, A0A6M1L4K3)
